# Phenylalanine metabolism - Corynebacterium freiburgense
KEGG pathway cfg00360
Organism: Corynebacterium freiburgense (Prokaryotes > Bacteria > Actinomycetota > Corynebacterium)
Projected from a reference pathway through KEGG orthologs, so not all of it need apply to this organism.
Class: Metabolism > Amino acid metabolism

[Trans-cinnamate degradation, trans-cinnamate => acetyl-CoA (module M00545, partly present)]
1. trans-Cinnamate => cis-3-(3-Carboxyethenyl)-3,5-cyclohexadiene-1,2-diol. trans-Cinnamate + Oxygen + NADH + H+ <=> cis-3-(3-Carboxyethenyl)-3,5-cyclohexadiene-1,2-diol + NAD+ (R06783, EC 1.14.12.19). Catalysed by 3-phenylpropionate/trans-cinnamate dioxygenase ferredoxin reductase component: bedA (CFREI_11785); 3-phenylpropionate/trans-cinnamate dioxygenase subunit alpha: hcaE (CFREI_11795); 3-phenylpropionate/trans-cinnamate dioxygenase ferredoxin component: hcaC (CFREI_11790).
2. cis-3-(3-Carboxyethenyl)-3,5-cyclohexadiene-1,2-diol => trans-2,3-Dihydroxycinnamate. cis-3-(3-Carboxyethenyl)-3,5-cyclohexadiene-1,2-diol + NAD+ <=> trans-2,3-Dihydroxycinnamate + NADH + H+ (R06785, EC 1.3.1.87). Catalysed by 2,3-dihydroxy-2,3-dihydrophenylpropionate dehydrogenase: bphB (CFREI_11775).
3. From the substrate of step 1: trans-Cinnamate => trans-3-Hydroxycinnamate. Reaction R06781. No gene is listed for this step.
4. trans-3-Hydroxycinnamate => trans-2,3-Dihydroxycinnamate. Reaction R06787. No gene is listed for this step.
5. trans-2,3-Dihydroxycinnamate => 2-Hydroxy-6-ketononatrienedioate. trans-2,3-Dihydroxycinnamate + Oxygen <=> 2-Hydroxy-6-ketononatrienedioate (R06788, EC 1.13.11.16). Catalysed by 2,3-dihydroxyphenylpropionate 1,2-dioxygenase: mhpB (CFREI_11820).
6. 2-Hydroxy-6-ketononatrienedioate => 2-Hydroxy-2,4-pentadienoate. 2-Hydroxy-6-ketononatrienedioate + H2O <=> 2-Hydroxy-2,4-pentadienoate + Fumarate (R06789, EC 3.7.1.14). Catalysed by 2-hydroxy-6-oxonona-2,4-dienedioate hydrolase: hsaD (CFREI_11825).
7. 2-Hydroxy-2,4-pentadienoate => 4-Hydroxy-2-oxopentanoate. 2-Hydroxy-2,4-pentadienoate + H2O <=> 4-Hydroxy-2-oxopentanoate (R02601, EC 4.2.1.80). Catalysed by 2-keto-4-pentenoate hydratase: mhpD (CFREI_11815).
8. 4-Hydroxy-2-oxopentanoate => Acetaldehyde. Acetaldehyde + Pyruvate <=> 4-Hydroxy-2-oxopentanoate (R00750, EC 4.1.3.39). Catalysed by 4-hydroxy 2-oxovalerate aldolase: CFREI_11805.
9. Acetaldehyde <=> Acetyl-CoA. Acetaldehyde + CoA + NAD+ <=> Acetyl-CoA + NADH + H+ (R00228, EC 1.2.1.10). Catalysed by acetaldehyde dehydrogenase: mhpF (CFREI_11810).

[Further reactions]
3-(2,3-Dihydroxyphenyl)propanoate => 2-Hydroxy-6-oxonona-2,4-diene-1,9-dioate. 3-(2,3-Dihydroxyphenyl)propanoate + Oxygen <=> 2-Hydroxy-6-oxonona-2,4-diene-1,9-dioate (R04376, EC 1.13.11.16). Catalysed by 2,3-dihydroxyphenylpropionate 1,2-dioxygenase: mhpB.
2-Hydroxy-6-oxonona-2,4-diene-1,9-dioate => Succinate + 2-Hydroxy-2,4-pentadienoate. 2-Hydroxy-2,4-pentadienoate + Succinate <=> 2-Hydroxy-6-oxonona-2,4-diene-1,9-dioate + H2O (R02603, EC 3.7.1.14). Catalysed by 2-hydroxy-6-oxonona-2,4-dienedioate hydrolase: hsaD.
Phenylpropanoate => cis-3-(Carboxy-ethyl)-3,5-cyclo-hexadiene-1,2-diol. Phenylpropanoate + Oxygen + NADH + H+ <=> cis-3-(Carboxy-ethyl)-3,5-cyclo-hexadiene-1,2-diol + NAD+ (R06782, EC 1.14.12.19). Catalysed by 3-phenylpropionate/trans-cinnamate dioxygenase ferredoxin reductase component: bedA; 3-phenylpropionate/trans-cinnamate dioxygenase subunit alpha: hcaE; 3-phenylpropionate/trans-cinnamate dioxygenase ferredoxin component: hcaC.
cis-3-(Carboxy-ethyl)-3,5-cyclo-hexadiene-1,2-diol => 3-(2,3-Dihydroxyphenyl)propanoate. cis-3-(Carboxy-ethyl)-3,5-cyclo-hexadiene-1,2-diol + NAD+ <=> 3-(2,3-Dihydroxyphenyl)propanoate + NADH + H+ (R06784, EC 1.3.1.87). Catalysed by 2,3-dihydroxy-2,3-dihydrophenylpropionate dehydrogenase: bphB.
Phenylpyruvate <=> L-Phenylalanine. L-Phenylalanine + 2-Oxoglutarate <=> Phenylpyruvate + L-Glutamate (R00694, EC 2.6.1.9). Catalysed by histidinol-phosphate aminotransferase: pat (CFREI_00460), hisC (CFREI_09095), cobD (CFREI_09800).
